Cytoskeleton organisation > microtubular network > microtubule Tubulin heterodimer formation > gamma-Tubulin Ring Complex (gamma-TuRC) > component GCP3
Cucumis sativus L., MapMan bin assignment (PLAZA 5.0)

Identifier: 20.1.2.1.3
Parent bin: Cytoskeleton organisation > microtubular network > microtubule Tubulin heterodimer formation > gamma-Tubulin Ring Complex (gamma-TuRC)

Genes assigned to this bin (1):
- CsaV3_4G031280
